Organism: Brachypodium distachyon
Source: MapMan bin assignment (PLAZA 5.0)

P4-type ATPase component (11):
LOC100825737, LOC100830179, LOC100830497, LOC100833680, LOC100836682, LOC100837629, LOC100837668, LOC100838453, LOC100839368, LOC100842410, LOC100846736

Regulatory component (6):
LOC100844509, LOC100827813, LOC100844726, LOC100833584, LOC100821898, LOC100843644

MapMan bin: Lipid metabolism > lipid trafficking > endoplasmic reticulum-plastid lipid transfer > phospholipid transverse translocation > ALA-ALIS flippase complex
Identifier: 5.8.2.1.1
Parent bin: Lipid metabolism > lipid trafficking > endoplasmic reticulum-plastid lipid transfer > phospholipid transverse translocation
Child terms with annotated genes: Lipid metabolism > lipid trafficking > endoplasmic reticulum-plastid lipid transfer > phospholipid transverse translocation > ALA-ALIS flippase complex > P4-type ATPase component ALA (11); Lipid metabolism > lipid trafficking > endoplasmic reticulum-plastid lipid transfer > phospholipid transverse translocation > ALA-ALIS flippase complex > regulatory component ALIS (6)
